Pathway: Glyoxylate and dicarboxylate metabolism - Plesiomonas shigelloides
KEGG pathway pshi00630
Organism: Plesiomonas shigelloides (Prokaryotes > Bacteria > Enterobacteria > Plesiomonas)
Genes are placed on KEGG's reference pathway by orthology. The organism may not use every step.
Only part of this genome's gene assignments is listed here.
Class: Metabolism > Carbohydrate metabolism

[Glyoxylate cycle (module M00012, complete in this genome)]
1) Acetyl-CoA + Oxaloacetate <=> Citrate. Citrate + CoA <=> Acetyl-CoA + H2O + Oxaloacetate (R00351, EC 2.3.3.1, 2.3.3.5). Catalysed by citrate synthase: gltA (SAMEA2665130_2198); 2-methylcitrate synthase: prpC (SAMEA2665130_1485).
2) Citrate <=> cis-Aconitate. Citrate <=> cis-Aconitate + H2O (R01325, EC 4.2.1.3). Catalysed by aconitate hydratase 2 / 2-methylisocitrate dehydratase: acnB (SAMEA2665130_0424).
3) cis-Aconitate <=> Isocitrate. Isocitrate <=> cis-Aconitate + H2O (R01900, EC 4.2.1.3). Catalysed by aconitate hydratase 2 / 2-methylisocitrate dehydratase: acnB.
4) Isocitrate => Glyoxylate. Isocitrate <=> Succinate + Glyoxylate (R00479, EC 4.1.3.1). Catalysed by isocitrate/methylisocitrate lyase: aceA (SAMEA2665130_0552).
5) Acetyl-CoA + Glyoxylate <=> (S)-Malate. (S)-Malate + CoA <=> Acetyl-CoA + H2O + Glyoxylate (R00472, EC 2.3.3.9). Catalysed by malate synthase: aceB (SAMEA2665130_0551).
6) (S)-Malate <=> Oxaloacetate. (S)-Malate + NAD+ <=> Oxaloacetate + NADH + H+ (R00342, EC 1.1.1.37). Catalysed by malate dehydrogenase: mdh (SAMEA2665130_2688).

[Further reactions]
* Acetyl-CoA => Acetoacetyl-CoA. 2 Acetyl-CoA <=> CoA + Acetoacetyl-CoA (R00238, EC 2.3.1.9). Catalysed by acetyl-CoA C-acetyltransferase: thlA (SAMEA2665130_2024).
* Acetoacetyl-CoA => (R)-3-Hydroxybutanoyl-CoA. (R)-3-Hydroxybutanoyl-CoA + NADP+ <=> Acetoacetyl-CoA + NADPH + H+ (R01977, EC 1.1.1.36). Catalysed by acetoacetyl-CoA reductase: fabG_4 (SAMEA2665130_2199).
* 2-Phosphoglycolate => Glycolate. 2-Phosphoglycolate + H2O <=> Glycolate + Orthophosphate (R01334, EC 3.1.3.18). Catalysed by phosphoglycolate phosphatase: gph_1 (SAMEA2665130_0226).
* Glyoxylate + L-Glutamate => 2-Oxoglutarate + Glycine. Glycine + 2-Oxoglutarate <=> Glyoxylate + L-Glutamate (R00372, EC 2.6.1.44). Catalysed by alanine-glyoxylate transaminase / serine-glyoxylate transaminase / serine-pyruvate transaminase: pucG (SAMEA2665130_2990).
* Glyoxylate => Glycine. L-Alanine + Glyoxylate <=> Pyruvate + Glycine (R00369, EC 2.6.1.44). Catalysed by alanine-glyoxylate transaminase / serine-glyoxylate transaminase / serine-pyruvate transaminase: pucG.
* Glycine => L-Serine. 5,10-Methylenetetrahydrofolate + Glycine + H2O <=> Tetrahydrofolate + L-Serine (R00945, EC 2.1.2.1). Catalysed by glycine hydroxymethyltransferase: glyA (SAMEA2665130_0598).
* L-Serine + Glyoxylate <=> Hydroxypyruvate + Glycine (R00588, EC 2.6.1.45). Catalysed by alanine-glyoxylate transaminase / serine-glyoxylate transaminase / serine-pyruvate transaminase: pucG.
* Hydroxypyruvate => D-Glycerate. D-Glycerate + NAD+ <=> Hydroxypyruvate + NADH + H+ (R01388, EC 1.1.1.29). Catalysed by glycerate dehydrogenase: SAMEA2665130_1863.
* Glycine => Ammonia. Glycine + Tetrahydrofolate + NAD+ <=> 5,10-Methylenetetrahydrofolate + Ammonia + CO2 + NADH + H+ (R01221, EC 1.4.1.27). Catalysed by glycine cleavage system P protein (glycine dehydrogenase): gcvP (SAMEA2665130_2375); dihydrolipoyl dehydrogenase: lpdA (SAMEA2665130_0415), lpd (SAMEA2665130_2833); glycine cleavage system T protein (aminomethyltransferase): gcvT (SAMEA2665130_2377); glycine cleavage system H protein: gcvH (SAMEA2665130_2376).
* Glycolate <=> Glyoxylate. Glycolate + NAD+ <=> Glyoxylate + NADH + H+ (R00717, EC 1.1.1.29). Catalysed by glycerate dehydrogenase: SAMEA2665130_1863.
* L-Glutamate => L-Glutamine. ATP + L-Glutamate + Ammonia <=> ADP + Orthophosphate + L-Glutamine (R00253, EC 6.3.1.2). Catalysed by glutamine synthetase: glnA (SAMEA2665130_2933).
* Acetate => Acetyl-CoA. ATP + Acetate + CoA <=> AMP + Diphosphate + Acetyl-CoA (R00235, EC 6.2.1.1). Catalysed by acetyl-CoA synthetase: acs (SAMEA2665130_2818).
* 4-Hydroxy-2-oxoglutarate <=> Pyruvate + Glyoxylate (R00470, EC 4.1.3.42). Catalysed by 2-dehydro-3-deoxyphosphogluconate aldolase / (4S)-4-hydroxy-2-oxoglutarate aldolase: eda (SAMEA2665130_1206).
* N-Formylderivatives => Formate. 10-Formyltetrahydrofolate + H2O <=> Formate + Tetrahydrofolate (R00944, EC 3.5.1.10). Catalysed by formyltetrahydrofolate deformylase: purU (SAMEA2665130_2091).

[Modules complete in this genome]
* Glyoxylate cycle (M00012)
* Glycine cleavage system (M00621)
